A KEGG organism pathway
Organism: Empidonax traillii (willow flycatcher) (Eukaryotes > Animals > Birds > Passeriformes)
Projected from a reference pathway through KEGG orthologs, so not all of it need apply to this organism.

Reactions:
* L-Tyrosine => L-Tyrosyl-tRNA(Tyr). ATP + L-Tyrosine + tRNA(Tyr) <=> AMP + Diphosphate + L-Tyrosyl-tRNA(Tyr) (R02918, EC 6.1.1.1). Catalysed by tyrosyl-tRNA synthetase: YARS2 (114062599), YARS1 (114069000).
* L-Alanine => L-Alanyl-tRNA. ATP + L-Alanine + tRNA(Ala) <=> AMP + Diphosphate + L-Alanyl-tRNA (R03038, EC 6.1.1.7). Catalysed by alanyl-tRNA synthetase: AARS2 (114059339), AARS1 (114068145).
* L-Arginine => L-Arginyl-tRNA(Arg). ATP + L-Arginine + tRNA(Arg) <=> AMP + Diphosphate + L-Arginyl-tRNA(Arg) (R03646, EC 6.1.1.19). Catalysed by arginyl-tRNA synthetase: RARS1 (114061863), RARS2 (114066610).
* L-Asparagine => L-Asparaginyl-tRNA(Asn). ATP + L-Asparagine + tRNA(Asn) <=> AMP + Diphosphate + L-Asparaginyl-tRNA(Asn) (R03648, EC 6.1.1.22). Catalysed by asparaginyl-tRNA synthetase: NARS2 (114066541), NARS1 (114070187).
* L-Asparaginyl-tRNA(Asn) => L-Aspartyl-tRNA(Asn). L-Asparaginyl-tRNA(Asn) + L-Glutamate + Orthophosphate + ADP <=> L-Aspartyl-tRNA(Asn) + L-Glutamine + ATP + H2O (R04212, EC 6.3.5.6). Catalysed by aspartyl-tRNA(Asn)/glutamyl-tRNA(Gln) amidotransferase subunit A: QRSL1 (114063160); aspartyl-tRNA(Asn)/glutamyl-tRNA(Gln) amidotransferase subunit B: GATB (114061370); aspartyl-tRNA(Asn)/glutamyl-tRNA(Gln) amidotransferase subunit C: GATC (114056658).
* L-Cysteine => L-Cysteinyl-tRNA(Cys). ATP + L-Cysteine + tRNA(Cys) <=> AMP + Diphosphate + L-Cysteinyl-tRNA(Cys) (R03650, EC 6.1.1.16). Catalysed by cysteinyl-tRNA synthetase: CARS2 (114059820), CARS1 (114066605).
* L-Glutamine => Glutaminyl-tRNA. ATP + L-Glutamine + tRNA(Gln) <=> AMP + Diphosphate + Glutaminyl-tRNA (R03652, EC 6.1.1.18). Catalysed by glutaminyl-tRNA synthetase: QARS1 (114056819).
* Glutaminyl-tRNA => L-Glutamyl-tRNA(Gln). Glutaminyl-tRNA + L-Glutamate + Orthophosphate + ADP <=> L-Glutamyl-tRNA(Gln) + L-Glutamine + ATP + H2O (R03905, EC 6.3.5.7). Catalysed by aspartyl-tRNA(Asn)/glutamyl-tRNA(Gln) amidotransferase subunit A: QRSL1; aspartyl-tRNA(Asn)/glutamyl-tRNA(Gln) amidotransferase subunit B: GATB; aspartyl-tRNA(Asn)/glutamyl-tRNA(Gln) amidotransferase subunit C: GATC.
* Glycine => Glycyl-tRNA(Gly). ATP + Glycine + tRNA(Gly) <=> AMP + Diphosphate + Glycyl-tRNA(Gly) (R03654, EC 6.1.1.14). Catalysed by glycyl-tRNA synthetase: GARS1 (114065144).
* L-Histidine => L-Histidyl-tRNA(His). ATP + L-Histidine + tRNA(His) <=> AMP + Diphosphate + L-Histidyl-tRNA(His) (R03655, EC 6.1.1.21). Catalysed by histidyl-tRNA synthetase: 114059776, 114059784.
* L-Isoleucine => L-Isoleucyl-tRNA(Ile). ATP + L-Isoleucine + tRNA(Ile) <=> AMP + Diphosphate + L-Isoleucyl-tRNA(Ile) (R03656, EC 6.1.1.5). Catalysed by isoleucyl-tRNA synthetase: IARS2 (114064937), IARS1 (114065533), 114070832.
* L-Leucine => L-Leucyl-tRNA. ATP + L-Leucine + tRNA(Leu) <=> AMP + Diphosphate + L-Leucyl-tRNA (R03657, EC 6.1.1.4). Catalysed by leucyl-tRNA synthetase: LARS2 (114061708), LARS1 (114067051).
* L-Lysine => L-Lysyl-tRNA. ATP + L-Lysine + tRNA(Lys) <=> AMP + Diphosphate + L-Lysyl-tRNA (R03658, EC 6.1.1.6). Catalysed by lysyl-tRNA synthetase, class II: KARS1 (114067523).
* L-Methionine => L-Methionyl-tRNA. ATP + L-Methionine + tRNA(Met) <=> AMP + Diphosphate + L-Methionyl-tRNA (R03659, EC 6.1.1.10). Catalysed by methionyl-tRNA synthetase: MARS2 (114064656).
* L-Methionyl-tRNA + 10-Formyltetrahydrofolate <=> Tetrahydrofolate + N-Formylmethionyl-tRNA (R03940, EC 2.1.2.9). Catalysed by methionyl-tRNA formyltransferase: MTFMT (114055267).
* L-Phenylalanine => L-Phenylalanyl-tRNA(Phe). ATP + L-Phenylalanine + tRNA(Phe) <=> AMP + Diphosphate + L-Phenylalanyl-tRNA(Phe) (R03660, EC 6.1.1.20). Catalysed by phenylalanyl-tRNA synthetase alpha chain: 114067030; phenylalanyl-tRNA synthetase beta chain: FARSB (114067627).
* L-Proline => L-Prolyl-tRNA(Pro). ATP + L-Proline + tRNA(Pro) <=> AMP + Diphosphate + L-Prolyl-tRNA(Pro) (R03661, EC 6.1.1.15). Catalysed by prolyl-tRNA synthetase: PARS2 (114055212); bifunctional glutamyl/prolyl-tRNA synthetase: EPRS1 (114064935).
* L-Serine => L-Seryl-tRNA(Ser). ATP + L-Serine + tRNA(Ser) <=> AMP + Diphosphate + L-Seryl-tRNA(Ser) (R03662, EC 6.1.1.11). Catalysed by seryl-tRNA synthetase: SARS2 (114071418), SARS1 (114072407).
* L-Threonine => L-Threonyl-tRNA(Thr). ATP + L-Threonine + tRNA(Thr) <=> AMP + Diphosphate + L-Threonyl-tRNA(Thr) (R03663, EC 6.1.1.3). Catalysed by threonyl-tRNA synthetase: TARS3 (114056380), TARS1 (114063426), 114072376.
* L-Tryptophan => L-Tryptophanyl-tRNA(Trp). ATP + L-Tryptophan + tRNA(Trp) <=> AMP + Diphosphate + L-Tryptophanyl-tRNA(Trp) (R03664, EC 6.1.1.2). Catalysed by tryptophanyl-tRNA synthetase: WARS2 (114058178), WARS1 (114064455).
* L-Aspartate => L-Aspartyl-tRNA(Asp). tRNA(Asp) + L-Aspartate + ATP <=> L-Aspartyl-tRNA(Asp) + Diphosphate + AMP (R05577, EC 6.1.1.12). Catalysed by aspartyl-tRNA synthetase: DARS2 (114063554); aspartyl-tRNA synthetase: DARS1 (114057688).
* L-Glutamate => L-Glutamyl-tRNA(Glu). tRNA(Glu) + L-Glutamate + ATP <=> L-Glutamyl-tRNA(Glu) + Diphosphate + AMP (R05578, EC 6.1.1.17). Catalysed by glutamyl-tRNA synthetase: EARS2 (114061455); bifunctional glutamyl/prolyl-tRNA synthetase: EPRS1.
* L-Serine => L-Seryl-tRNA(Sec). ATP + L-Serine + tRNA(Sec) <=> AMP + Diphosphate + L-Seryl-tRNA(Sec) (R08218, EC 6.1.1.11). Catalysed by seryl-tRNA synthetase: SARS2, SARS1.
* L-Seryl-tRNA(Sec) => O-Phosphoseryl-tRNA(Sec). L-Seryl-tRNA(Sec) + ATP <=> O-Phosphoseryl-tRNA(Sec) + ADP (R08223, EC 2.7.1.164). Catalysed by O-phosphoseryl-tRNA(Sec) kinase: PSTK (114072597).
* O-Phosphoseryl-tRNA(Sec) => L-Selenocysteinyl-tRNA(Sec). O-Phosphoseryl-tRNA(Sec) + Selenophosphoric acid + H2O <=> L-Selenocysteinyl-tRNA(Sec) + 2 Orthophosphate (R08224, EC 2.9.1.2). Catalysed by O-phospho-L-seryl-tRNASec:L-selenocysteinyl-tRNA synthase: SEPSECS (114057292).

The pathway described above: Aminoacyl-tRNA biosynthesis - Empidonax traillii (willow flycatcher)
KEGG pathway etl00970
Class: Genetic Information Processing > Translation
